Organism: Aspergillus campestris IBT 28561. Proteins placed by automatic annotation (unreviewed entries).

Sub-pathway: L-serine from 3-phospho-D-glycerate
Step 1 of 3: phosphoglycerate dehydrogenase (EC 1.1.1.95); 2-oxoglutarate reductase (EC 1.1.1.399). Genes: P168DRAFT_288809 (A0A2I1D657)
  (2R)-3-phosphoglycerate + NAD(+) = 3-phosphooxypyruvate + NADH + H(+) [RHEA:12641]
  (R)-2-hydroxyglutarate + NAD(+) = 2-oxoglutarate + NADH + H(+) [RHEA:49612]
Step 2 of 3: phosphoserine transaminase (EC 2.6.1.52). Genes: P168DRAFT_299302 (A0A2I1CVV9)
  O-phospho-L-serine + 2-oxoglutarate = 3-phosphooxypyruvate + L-glutamate [RHEA:14329]
  4-(phosphooxy)-L-threonine + 2-oxoglutarate = (R)-3-hydroxy-2-oxo-4-phosphooxybutanoate + L-glutamate [RHEA:16573]

Not placed at a step:
Other members. Genes: P168DRAFT_230472 (A0A2I1DD51)

Pathway: L-serine biosynthesis (amino-acid biosynthesis) in Aspergillus campestris IBT 28561.
